Organism: Lonicera japonica
Source: MapMan bin assignment (PLAZA 5.0)

Genes assigned to this bin (6):
Lj2A77T28, Lj6A796T84, Lj8A81T82, Lju41A28T114, Lj3A955G36, Lj7A511G75

MapMan bin: Lipid metabolism > glycerolipid biosynthesis > phosphatidate > endoplasmic reticulum phosphatidate biosynthesis > glycerol-3-phosphate acyltransferase (GPAT4-8)
Identifier: 5.2.1.2.2
Parent bin: Lipid metabolism > glycerolipid biosynthesis > phosphatidate > endoplasmic reticulum phosphatidate biosynthesis
